Pathway: Base excision repair - Methylocapsa sp. D3K7
KEGG pathway medk03410
Organism: Methylocapsa sp. D3K7 (Prokaryotes > Bacteria > Alphaproteobacteria > Methylocapsa)
Derived from the reference map by orthology, which does not show that the pathway is active here.
Class: Genetic Information Processing > Replication and repair

Genes:
  nth (QEV83_13445): endonuclease III [K10773; EC 3.2.2.-, 4.2.99.18]
  mutY (QEV83_06595): A/G-specific adenine glycosylase [K03575; EC 3.2.2.31]
  QEV83_10325: DNA-3-methyladenine glycosylase [K03652; EC 3.2.2.21]
  mutM (QEV83_12660): bifunctional DNA-formamidopyrimidine glycosylase/DNA-(apurinic or apyrimidinic site) lyase [K10563; EC 3.2.2.23, 4.2.99.18]
  QEV83_12825: DNA-3-methyladenine glycosylase I [K01246; EC 3.2.2.20]
  QEV83_01440: uracil-DNA glycosylase [K21929; EC 3.2.2.27]
  QEV83_11520: uracil-DNA glycosylase [K21929; EC 3.2.2.27]
  xth (QEV83_02405): exodeoxyribonuclease III [K01142; EC 3.1.11.2]
  xth (QEV83_15655): exodeoxyribonuclease III [K01142; EC 3.1.11.2]
  polA (QEV83_15275): DNA polymerase I [K02335; EC 2.7.7.7]
  recJ (QEV83_17240): single-stranded-DNA-specific exonuclease RecJ [K07462; EC 3.1.-.-]
  ligA (QEV83_07925): NAD-dependent DNA ligase LigA [K01972; EC 6.5.1.2]
